MapMan bin: Vesicle trafficking > exocytic trafficking > secretory vesicle trafficking > ECHIDNA-YIP trafficking complex
Species: Oropetium thomaeum
Database: MapMan bin assignment (PLAZA 5.0)
Identifier: 22.5.3.2
Parent bin: Vesicle trafficking > exocytic trafficking > secretory vesicle trafficking
Child terms with annotated genes: Vesicle trafficking > exocytic trafficking > secretory vesicle trafficking > ECHIDNA-YIP trafficking complex > component ECHIDNA (2); Vesicle trafficking > exocytic trafficking > secretory vesicle trafficking > ECHIDNA-YIP trafficking complex > component YIP4 (2); Vesicle trafficking > exocytic trafficking > secretory vesicle trafficking > ECHIDNA-YIP trafficking complex > component YIP5 (1)

Vesicle trafficking > exocytic trafficking > secretory vesicle trafficking > ECHIDNA-YIP trafficking complex > component ECHIDNA (2):
Ot_Chr3_gn33889, Ot_Chr5_g03019

Vesicle trafficking > exocytic trafficking > secretory vesicle trafficking > ECHIDNA-YIP trafficking complex > component YIP4 (2):
Ot_Chr3_g12905, Ot_Chr5_g04995

Vesicle trafficking > exocytic trafficking > secretory vesicle trafficking > ECHIDNA-YIP trafficking complex > component YIP5 (1):
Ot_Chr3_g19446
